Carbohydrate-active enzymes of one genome, by CAZy family (locus or protein name [GenBank protein]).
Glycoside Hydrolases (GH) in 21 proteins; GlycosylTransferases (GT) in 32 proteins; Polysaccharide Lyases (PL) in 1 proteins; Carbohydrate Esterases (CE) in 3 proteins; Auxiliary Activitys (AA) in 1 proteins; Carbohydrate-Binding Modules (CBM) in 12 proteins

GH3 (1): F0R75_03630 [QEO58905.1]
GH18 (3): F0R75_09110 [QEO59941.1]; F0R75_09735 [QEO60054.1]; F0R75_00820 (fragment) [QEO60119.1]
GH18+CBM5+CBM5+CBM5 (1): F0R75_05710 [QEO59299.1]
GH23 (2): F0R75_06375 [QEO59427.1]; F0R75_06380 [QEO59428.1]
GH31 (1): F0R75_04070 [QEO58987.1]
GH32 (1): F0R75_08690 [QEO60156.1]
GH37 (1): F0R75_01800 [QEO58564.1]
GH73 (2): F0R75_02120 [QEO58621.1]; F0R75_04135 [QEO60136.1]
GH77 (1): F0R75_06225 (MalQ) [QEO59398.1]
GH102 (1): F0R75_02030 [QEO58603.1]
GHnc (2): F0R75_03225 [QEO58828.1]; F0R75_04250 [QEO59021.1]
GT2 (12): F0R75_01415 [QEO58495.1]; F0R75_00205 [QEO58266.1]; F0R75_01190 [QEO58452.1]; F0R75_02450 [QEO58684.1]; F0R75_07295 [QEO59600.1]; F0R75_02455 [QEO58685.1]; F0R75_01220 [QEO58458.1]; F0R75_01325 [QEO58478.1]; F0R75_01285 [QEO58470.1]; F0R75_01310 [QEO58475.1]; F0R75_01230 [QEO58460.1]; F0R75_01305 [QEO58474.1]
GT4 (7): F0R75_02460 [QEO58686.1]; F0R75_02445 (fragment) [QEO58683.1]; F0R75_01315 [QEO58476.1]; F0R75_02165 [QEO58629.1]; F0R75_01320 [QEO58477.1]; F0R75_02380 [QEO58671.1]; F0R75_02440 (fragment) [QEO58682.1]
GT4+GT2+GT2 (1): F0R75_08625 [QEO59855.1]
GT5 (1): F0R75_06235 (GlgA) [QEO59400.1]
GT19 (1): F0R75_00910 (LpxB) [QEO58398.1]
GT28 (1): F0R75_02545 (MurG) [QEO58698.1]
GT30 (1): F0R75_00940 [QEO58403.1]
GT32 (1): F0R75_08255 [QEO59782.1]
GT35 (1): F0R75_06230 [QEO59399.1]
GT119 (1): F0R75_06105 (FtsW) [QEO59374.1]
GTnc (4): F0R75_01275 [QEO58468.1]; F0R75_01270 [QEO60120.1]; F0R75_02410 (PseG) [QEO58677.1]; F0R75_02155 [QEO58627.1]
PLnc (1): F0R75_05860 [QEO59328.1]
CE9 (1): F0R75_01445 (NagA) [QEO58501.1]
CE11 (1): F0R75_08080 [QEO59749.1]
CE15 (1): F0R75_09050 [QEO60159.1]
AA10+CBM5 (1): F0R75_02560 [QEO58701.1]
CBM48+GH13 (2): F0R75_06250 (GlgB) [QEO59403.1]; F0R75_06255 (PulA) [QEO59404.1]
CBM73+CBM5 (1): F0R75_00870 [QEO58390.1]
CBM73+CBM5+CBM5+GH19 (1): F0R75_00710 [QEO58363.1]
CBM73+CBM5+GH18 (1): F0R75_05695 [QEO59296.1]
CBM73+CBM73 (1): F0R75_07255 [QEO59593.1]
CBM73+GH19 (1): F0R75_07230 [QEO59588.1]

This is Francisella marina E95-16.